Coenzyme metabolism > chlorophyll metabolism > chlorophyll homeostasis > regulatory factor (BCM)
Oryza brachyantha, MapMan bin assignment (PLAZA 5.0)

Identifier: 7.13.3.1
Parent bin: Coenzyme metabolism > chlorophyll metabolism > chlorophyll homeostasis

Genes assigned to this bin (2):
- LOC102712417 (uncharacterized LOC102712417)
- OB08G10020
